Chorismate biosynthesis in Afipia felis

Class: Metabolic intermediate biosynthesis. Proteins placed by automatic annotation (unreviewed entries).

Sub-pathway: chorismate from D-erythrose 4-phosphate and phosphoenolpyruvate
Step 2 of 7: 3-dehydroquinate synthase (EC 4.2.3.4). Genes: aroB (BN961_03813, A0A090MW67)
  7-phospho-2-dehydro-3-deoxy-D-arabino-heptonate = 3-dehydroquinate + phosphate [RHEA:21968]
Step 3 of 7: 3-dehydroquinate dehydratase (EC 4.2.1.10). Genes: aroQ (BN961_01607, A0A090N791)
  3-dehydroquinate = 3-dehydroshikimate + H2O [RHEA:21096]
Step 4 of 7: shikimate dehydrogenase (NADP(+)) (EC 1.1.1.25). Genes: aroE_2 (BN961_02692, A0A090MSS9)
  shikimate + NADP(+) = 3-dehydroshikimate + NADPH + H(+) [RHEA:17737]
Step 5 of 7: shikimate kinase (EC 2.7.1.71). Genes: aroK (BN961_03812, A0A090N8R2)
  shikimate + ATP = 3-phosphoshikimate + ADP + H(+) [RHEA:13121]
Step 6 of 7: 3-phosphoshikimate 1-carboxyvinyltransferase (EC 2.5.1.19). Genes: aroA (BN961_03381, A0A090MVJ3)
  3-phosphoshikimate + phosphoenolpyruvate = 5-O-(1-carboxyvinyl)-3-phosphoshikimate + phosphate [RHEA:21256]
Step 7 of 7: chorismate synthase (EC 4.2.3.5). Genes: aroC (BN961_02260, A0A090MNA1)
  5-O-(1-carboxyvinyl)-3-phosphoshikimate = chorismate + phosphate [RHEA:21020]
